phaeogem Pelvetia canaliculata: myo-inositol degradation I
Organism: Pelvetia canaliculata
3 reactions and 6 genes.

- 5-dehydro-2-deoxy-D-gluconate + ATP => H+ + 5-dehydro-2-deoxy-D-gluconate 6-phosphate + ADP in the cytosol. ATP:5-dehydro-2-deoxy-D-gluconate 6-phosphotransferase, encoded by P_canaliculata_contig96219_23660_1.
- myo-inositol + NAD+ <=> scyllo-inosose + NADH + H+ in the cytosol. myo-Inositol:NAD+ 2-oxidoreductase, encoded by P_canaliculata_contig1106_1386_1.
- 3-oxopropanoate + CoA + NAD+ => acetyl-CoA + CO2 + NADH in the cytosol. 3-Oxopropanoate:NAD+ oxidoreductase (decarboxylating,, encoded by (P_canaliculata_contig6235_19556_1) or (P_canaliculata_contig4_15774_1) or (P_canaliculata_contig17026_8561_1) or (P_canaliculata_contig14197_5395_1) or (P_canaliculata_contig6235_19556_1 and P_canaliculata_contig4_15774_1).